One subsystem of AGORA2 Paeniclostridium sordellii W2922, a genome-scale metabolic model of Paeniclostridium sordellii W2922, version 2.01: 7 reactions and 10 genes.
Reactions are grouped by the subsystem they have in other AGORA2 strains.

- ATP + L-cysteine + 1-deoxy-D-xylulose 5-phosphate + L-tyrosine → 4-Hydroxy-benzyl alcohol + 4-Methyl-5-(2-phosphoethyl)-thiazole + L-alanine + AMP + CO2 + H2O + H+ + Diphosphate in the cytoplasm. thiazole phosphate synthesis, encoded by (Paeniclostridium_sordellii_W2922__.RAST.CDS.3317 or Paeniclostridium_sordellii_W2922__.RAST.CDS.205 or Paeniclostridium_sordellii_W2922__.RAST.CDS.1490 or Paeniclostridium_sordellii_W2922__.RAST.CDS.3608 or Paeniclostridium_sordellii_W2922__.RAST.CDS.1102) and unknown genes.
- 2-Methyl-4-amino-5-hydroxymethylpyrimidine diphosphate + 4-Methyl-5-(2-phosphoethyl)-thiazole + H+ → Diphosphate + Thiamin monophosphate in the cytoplasm. thiamine-phosphate diphosphorylase (EC 2.5.1.3), encoded by Paeniclostridium_sordellii_W2922__.RAST.CDS.862.
- ATP + Thiamin → AMP + H+ + Thiamine diphosphate in the cytoplasm. Thiamin Pyrophosphokinase (Ec 2.7.6.2), encoded by Paeniclostridium_sordellii_W2922__.RAST.CDS.2669.
- H2O + Thiamin → 4-Amino-5-hydroxymethyl-2-methylpyrimidine + 4-Methyl-5-(2-hydroxyethyl)-thiazole + H+ in the cytoplasm. thiaminase (EC 3.5.99.2), encoded by Paeniclostridium_sordellii_W2922__.RAST.CDS.864.
- 4-Amino-5-hydroxymethyl-2-methylpyrimidine + ATP → 4-Amino-2-methyl-5-phosphomethylpyrimidine + ADP + H+ in the cytoplasm. hydroxymethylpyrimidine kinase (ATP) (EC 2.7.1.49), encoded by Paeniclostridium_sordellii_W2922__.RAST.CDS.866.
- 4-Amino-2-methyl-5-phosphomethylpyrimidine + ATP → 2-Methyl-4-amino-5-hydroxymethylpyrimidine diphosphate + ADP in the cytoplasm. phosphomethylpyrimidine kinase (EC 2.7.4.7), encoded by Paeniclostridium_sordellii_W2922__.RAST.CDS.866.
- 4-Methyl-5-(2-hydroxyethyl)-thiazole + ATP → 4-Methyl-5-(2-phosphoethyl)-thiazole + ADP + H+ in the cytoplasm. hydroxyethylthiazole kinase (EC 2.7.1.50), encoded by Paeniclostridium_sordellii_W2922__.RAST.CDS.865.

Subsystem: Thiamine metabolism